Organism: Miscanthus sinensis
Source: MapMan bin assignment (PLAZA 5.0)

Genes assigned to this bin (2):
- Misin18G261600
- Misin19G232400

MapMan bin: Lipid metabolism > sphingolipid biosynthesis > glycosylinositol phosphorylceramide (GIPC) biosynthesis > GIPC mannosyltransferase (GMT1)
Identifier: 5.4.14.3
Parent bin: Lipid metabolism > sphingolipid biosynthesis > glycosylinositol phosphorylceramide (GIPC) biosynthesis
